Organism: Malus domestica
Source: MapMan bin assignment (PLAZA 5.0)

Genes assigned to this bin (2):
- MD04G1235300
- MD12G1253100

MapMan bin: Protein modification > glycosylation > O-linked glycosylation > serine/threonine O-linked glycosylation > N-acetylglucosamine transferase (SEC)
Identifier: 18.1.2.2.2
Parent bin: Protein modification > glycosylation > O-linked glycosylation > serine/threonine O-linked glycosylation
